Target: Cntn5
Organism: Rattus norvegicus (translated from human by orthology)
Identifier: P97527
Protein name: Contactin-5

Regulation collected from pathway and interaction resources:
1. Fstl5 acts on Cntn5 [Cellinker, Wojtowicz2020; PMID 32822567]
2. Il1rapl1 acts on Cntn5 [Cellinker; PMID 32589946]
3. Il1rapl2 acts on Cntn5 [Cellinker; PMID 32589946]
4. E2f4 regulates transcription of Cntn5 [HTRIdb; PMID 17531812]